MapMan bin: RNA processing > pre-RNA splicing > intron-lariat-RNA degrading > intron-lariat-RNA degrading enzyme (DBR1)
Species: Lotus japonicus
Database: MapMan bin assignment (MapMan store resource 543)
Identifier: 16.1.6.1
Parent bin: RNA processing > pre-RNA splicing > intron-lariat-RNA degrading

Genes assigned to this bin (1):
- lotjagi1g1v0375600
